RNA biosynthesis > RNA polymerase II-dependent transcription > transcription initiation > SNAP snRNA transcription factor complex > component SNAPC4
Oropetium thomaeum, MapMan bin assignment (PLAZA 5.0)

Identifier: 15.3.3.7.3
Parent bin: RNA biosynthesis > RNA polymerase II-dependent transcription > transcription initiation > SNAP snRNA transcription factor complex

Genes assigned to this bin (1):
- Ot_Chr7_g22513
